Clusters of the STRING functional association network
Organism: Juglans regia

Mixed, incl. Calcium ion import, and Polyketide cyclase / dehydrase and lipid transport: LOC108987001, LOC108991299, LOC108993338, LOC108997724, LOC109000006, LOC109021123
Mixed, incl. KIN14B-interacting protein At4g14310-like, and Polygalacturonase QRT3-like: LOC108980612, LOC108981310, LOC108989510, LOC108991188, LOC108996127, LOC108998749, LOC108999530, LOC109006367, LOC109007968, LOC109007966, LOC109009741, LOC109012868, LOC109014429, LOC109014938, LOC109018525
Mixed, incl. KIN14B-interacting protein At4g14310-like, and Polygalacturonase QRT3-like: LOC108981310, LOC108991188, LOC108996127, LOC108998749, LOC108999530, LOC109007968, LOC109012868, LOC109014429, LOC109014938, LOC109018525
Mixed, incl. KIN14B-interacting protein At4g14310-like, and Regulation of exocyst localization: LOC108981310, LOC108996127, LOC109007968, LOC109014938, LOC109018525
Mostly uncharacterized, incl. Bet v I/Major latex protein, and Dehydrin: LOC108979697, LOC108979822, LOC108979995, LOC108981469, LOC108981759, LOC108983722, LOC108983959, LOC108984044, LOC108984943, LOC108985708, LOC108986879, LOC108990646, LOC108991248, LOC108991298, LOC108992790, LOC108993526, LOC108993793, LOC108993954, LOC108993983, LOC108993982, LOC108994033, LOC108994024, LOC108994027, LOC108994053, LOC108994238, LOC108994375, LOC108996075, LOC108996871, LOC108998219, LOC108998669, LOC108999783, LOC109000174, LOC109001104, LOC109001719, LOC109002501, LOC109003830, LOC109004373, LOC109004688, LOC109006765, LOC109007780, LOC109008066, LOC109008102, LOC109008453, LOC109010064, LOC109011387, LOC109012947, LOC109013340, LOC109014525, LOC109014957, LOC109015596, LOC109015598, LOC109016004, LOC109016214, LOC109016700, LOC109019317, LOC109021595, LOC109021573
Mostly uncharacterized, incl. Bet v I/Major latex protein, and Dehydrin: LOC108979995, LOC108981469, LOC108981759, LOC108983722, LOC108983959, LOC108984044, LOC108984943, LOC108985708, LOC108986879, LOC108990646, LOC108991248, LOC108991298, LOC108992790, LOC108993526, LOC108993793, LOC108993954, LOC108993983, LOC108993982, LOC108994033, LOC108994024, LOC108994238, LOC108994375, LOC108996871, LOC108998219, LOC108998669, LOC108999783, LOC109001104, LOC109001719, LOC109002501, LOC109003830, LOC109004373, LOC109004688, LOC109006765, LOC109007780, LOC109008066, LOC109008102, LOC109008453, LOC109010064, LOC109011387, LOC109012947, LOC109013340, LOC109014525, LOC109014957, LOC109015596, LOC109015598, LOC109016004, LOC109016214, LOC109016700, LOC109019317, LOC109021595, LOC109021573
Mostly uncharacterized, incl. Bet v I/Major latex protein, and Dehydrin: LOC108981469, LOC108981759, LOC108983722, LOC108983959, LOC108984044, LOC108984943, LOC108985708, LOC108986879, LOC108990646, LOC108991248, LOC108991298, LOC108992790, LOC108993526, LOC108993793, LOC108993954, LOC108993983, LOC108994033, LOC108994024, LOC108994238, LOC108996871, LOC108998219, LOC108998669, LOC108999783, LOC109002501, LOC109003830, LOC109004373, LOC109004688, LOC109006765, LOC109008102, LOC109008453, LOC109010064, LOC109012947, LOC109013340, LOC109014525, LOC109015596, LOC109016004, LOC109016214, LOC109016700, LOC109019317, LOC109021595, LOC109021573
Mostly uncharacterized, incl. Bet v I/Major latex protein, and Protein LITTLE ZIPPER: LOC108981469, LOC108981759, LOC108983722, LOC108983959, LOC108984943, LOC108985708, LOC108990646, LOC108991248, LOC108992790, LOC108993793, LOC108993954, LOC108994033, LOC108994024, LOC108994238, LOC108996871, LOC108998219, LOC108999783, LOC109002501, LOC109004373, LOC109004688, LOC109006765, LOC109008102, LOC109008453, LOC109010064, LOC109012947, LOC109014525, LOC109015596, LOC109016004, LOC109016214, LOC109016700, LOC109019317, LOC109021595, LOC109021573
Mostly uncharacterized, incl. Bet v I/Major latex protein, and Protein LITTLE ZIPPER: LOC108981469, LOC108983959, LOC108985708, LOC108990646, LOC108992790, LOC108993793, LOC108993954, LOC108994033, LOC108994024, LOC108994238, LOC108996871, LOC108999783, LOC109002501, LOC109004373, LOC109004688, LOC109006765, LOC109008453, LOC109010064, LOC109012947, LOC109014525, LOC109015596, LOC109016004, LOC109016214, LOC109016700, LOC109019317, LOC109021595, LOC109021573
Mostly uncharacterized, incl. Protein LITTLE ZIPPER, and Pathogenesis-related protein Bet v 1 family: LOC108981469, LOC108983959, LOC108985708, LOC108990646, LOC108992790, LOC108993793, LOC108993954, LOC108994033, LOC108994238, LOC108996871, LOC108999783, LOC109002501, LOC109004373, LOC109004688, LOC109008453, LOC109010064, LOC109012947, LOC109014525, LOC109015596, LOC109016214, LOC109016700, LOC109021573
Mostly uncharacterized, incl. Protein LITTLE ZIPPER, and WRKY DNA -binding domain: LOC108981469, LOC108983959, LOC108985708, LOC108990646, LOC108992790, LOC108993793, LOC108993954, LOC108994033, LOC108996871, LOC108999783, LOC109008453, LOC109010064, LOC109012947, LOC109014525, LOC109015596, LOC109016214, LOC109016700
Mixed, incl. Protein LITTLE ZIPPER, and Anaerobic respiration: LOC108983959, LOC108985708, LOC108993793, LOC108993954, LOC108996871, LOC109008453, LOC109010064, LOC109012947, LOC109015596, LOC109016214
Mixed, incl. Protein glutathionylation, and Plant non-specific lipid-transfer protein/Par allergen: LOC108983959, LOC108993793, LOC108993954, LOC109012947, LOC109016214
Mixed, incl. WRKY DNA -binding domain, and OST-HTH Associated domain: LOC108981469, LOC108992790, LOC108994033, LOC108999783, LOC109016700
Mixed, incl. VASCULAR-RELATED UNKNOWN PROTEIN, and Virus X resistance protein-like, coiled-coil domain: LOC108981759, LOC108983722, LOC108984943, LOC108991248, LOC108998219, LOC109008102
Mixed, incl. Embryo-specific protein 3, (ATS3), and Pathogenesis-related protein Bet v I family: LOC108984044, LOC108986879, LOC108991298, LOC108993983, LOC108998669, LOC109003830, LOC109013340
Mixed, incl. SOB-five-Like (SOFL) family, and Microtubule-binding protein TANGLED1: LOC108979995, LOC108994375, LOC109001104, LOC109001719, LOC109007780, LOC109008066, LOC109011387, LOC109015598
Mixed, incl. Late embryogenesis abundant (LEA) group 1 , and Late embryogenesis abundant protein: LOC108979697, LOC108979822, LOC108994027, LOC108994053, LOC108996075, LOC109000174
Mostly uncharacterized, incl. SAM domain (Sterile alpha motif), and Uncharacterized protein At5g65660-like: LOC108980427, LOC108981049, LOC108985574, LOC108986918, LOC108989810, LOC108992314, LOC108992309, LOC108992332, LOC108993985, LOC108994048, LOC108994080, LOC108996387, LOC109000080, LOC109002355, LOC109006887, LOC109008696, LOC109010262, LOC109012049, LOC109013288, LOC109016334, LOC109016923, LOC109019023
Mixed, incl. SAM domain (Sterile alpha motif), and Pathogenesis-related protein Bet v I family: LOC108980427, LOC108981049, LOC108986918, LOC108989810, LOC108992309, LOC108992332, LOC108993985, LOC108994080, LOC109002355, LOC109006887, LOC109008696, LOC109010262, LOC109016334
Mixed, incl. SAM domain (Sterile alpha motif), and Pathogenesis-related protein Bet v I family: LOC108980427, LOC108981049, LOC108992309, LOC108992332, LOC108993985, LOC109006887, LOC109010262
Mixed, incl. SAM domain (Sterile alpha motif), and Sesquiterpene synthase activity: LOC108986918, LOC108989810, LOC108994080, LOC109002355, LOC109008696, LOC109016334
Mixed, incl. Uncharacterized protein At5g65660-like, and Putative lipid-transfer protein DIR1-like: LOC108985574, LOC108996387, LOC109000080, LOC109012049, LOC109013288, LOC109016923, LOC109019023
Mostly uncharacterized, incl. Toxin activity, and F-box associated: LOC108980679, LOC108982760, LOC108983382, LOC108985537, LOC108987614, LOC108987868, LOC108988187, LOC108988253, LOC108990774, LOC108991083, LOC108991084, LOC108992402, LOC108993693, LOC108993742, LOC108994191, LOC108994601, LOC108995115, LOC108995125, LOC108995153, LOC108995382, LOC108995607, LOC108996100, LOC108996700, LOC108997687, LOC108998236, LOC108999831, LOC109000765, LOC109001674, LOC109001749, LOC109001887, LOC109002077, LOC109002604, LOC109004325, LOC109004341, LOC109006791, LOC109007971, LOC109008154, LOC109008153, LOC109010222, LOC109010752, LOC109010874, LOC109012015, LOC109014265, LOC109015016, LOC109015199, LOC109015265, LOC109015519, LOC109016566, LOC109018822, LOC109019214, LOC109019352, LOC109020214
Mostly uncharacterized, incl. Toxin activity, and Non-specific lipid-transfer protein-like: LOC108983382, LOC108985537, LOC108987868, LOC108991083, LOC108991084, LOC108992402, LOC108993693, LOC108993742, LOC108994191, LOC108994601, LOC108995115, LOC108995125, LOC108997687, LOC108998236, LOC109000765, LOC109001674, LOC109001749, LOC109001887, LOC109002077, LOC109008153, LOC109012015, LOC109014265, LOC109015199, LOC109015265, LOC109015519, LOC109019352
Mixed, incl. Toxin activity, and Protein of unknown function (DUF632): LOC108983382, LOC108987868, LOC108991083, LOC108991084, LOC108993693, LOC108994191, LOC108995115, LOC108995125, LOC108998236, LOC109000765, LOC109001674, LOC109001887, LOC109002077, LOC109008153, LOC109014265, LOC109015199, LOC109015265, LOC109015519, LOC109019352
Mixed, incl. Toxin activity, and Negative regulation of endocytosis: LOC108983382, LOC108991083, LOC108991084, LOC108993693, LOC108994191, LOC108995115, LOC108995125, LOC109001674, LOC109001887, LOC109002077, LOC109008153, LOC109015199, LOC109015265, LOC109019352
Mixed, incl. Non-specific lipid-transfer protein-like, and S-adenosyl-L-methionine transport: LOC108991083, LOC108994191, LOC108995125, LOC109001674, LOC109015199
Toxin activity, and Bifunctional inhibitor/plant lipid transfer protein/seed storage helical domain: LOC108991084, LOC108993693, LOC108995115, LOC109001887, LOC109015265
Mixed, incl. Protein of unknown function (DUF632), and Vegetative to reproductive phase transition of meristem: LOC108987868, LOC108998236, LOC109000765, LOC109014265, LOC109015519
Mixed, incl. Toxin activity, and F-box associated: LOC108980679, LOC108982760, LOC108987614, LOC108988187, LOC108988253, LOC108990774, LOC108995153, LOC108995382, LOC108995607, LOC108996100, LOC108996700, LOC108999831, LOC109002604, LOC109004325, LOC109004341, LOC109006791, LOC109007971, LOC109008154, LOC109010222, LOC109010752, LOC109010874, LOC109015016, LOC109016566, LOC109018822, LOC109019214, LOC109020214
Mixed, incl. Toxin activity, and Regulation of body fluid levels: LOC108980679, LOC108982760, LOC108987614, LOC108988187, LOC108990774, LOC108996100, LOC109002604, LOC109004325, LOC109004341, LOC109006791, LOC109007971, LOC109008154, LOC109010752, LOC109010874, LOC109016566, LOC109019214, LOC109020214
Mixed, incl. Protein of unknown function DUF1262, and F-box associated: LOC108982760, LOC108996100, LOC109002604, LOC109007971, LOC109008154, LOC109010752, LOC109016566
Mixed, incl. Toxin activity, and Fusaric acid resistance protein-like: LOC108987614, LOC108988187, LOC109004325, LOC109006791, LOC109010874, LOC109020214
Mixed, incl. F-box protein At3g18720-like, and F-box associated domain, type 1: LOC108988253, LOC108995153, LOC108995607, LOC109010222, LOC109018822
Mixed, incl. EDS1, EP domain, and Protein of unknown function DUF594: LOC108979216, LOC108979765, LOC108980440, LOC108980972, LOC108981331, LOC108981389, LOC108982187, LOC108983397, LOC108984086, LOC108985287, LOC108986515, LOC108987626, LOC108992829, LOC108992827, LOC108993032, LOC108996335, LOC108999261, LOC109000293, LOC109001429, LOC109001519, LOC109004940, LOC109004983, LOC109005188, LOC109005382, LOC109007122, LOC109008150, LOC109010302, LOC109010554, LOC109013565, LOC109013682, LOC109015364, LOC109016414, LOC109016546, LOC109018011, LOC109019578, LOC109019663
Mixed, incl. Terpene synthase, N-terminal domain, and PTM/DIR17-like, Tudor domain: LOC108979216, LOC108979765, LOC108980440, LOC108981389, LOC108982187, LOC108984086, LOC108985287, LOC108986515, LOC108987626, LOC108993032, LOC109001429, LOC109001519, LOC109004940, LOC109007122, LOC109010302, LOC109010554, LOC109013565, LOC109013682, LOC109015364, LOC109016414, LOC109016546, LOC109018011, LOC109019578
Mostly uncharacterized, incl. PTM/DIR17-like, Tudor domain, and Proline-rich nuclear receptor coactivator motif: LOC108979216, LOC108981389, LOC108985287, LOC108986515, LOC109001429, LOC109004940, LOC109007122, LOC109010554, LOC109013682, LOC109015364, LOC109016546
Mixed, incl. PTM/DIR17-like, Tudor domain, and Proline-rich nuclear receptor coactivator motif: LOC108981389, LOC108985287, LOC108986515, LOC109001429, LOC109007122, LOC109016546
BAG family molecular chaperone regulator 5/6/7/8, and Sesquiterpenoid and triterpenoid biosynthesis: LOC108979216, LOC109004940, LOC109010554, LOC109013682, LOC109015364
